A KEGG organism pathway
Organism: Pseudomonas promysalinigenes (Prokaryotes > Bacteria > other Gammaproteobacteria > Pseudomonas)
Genes are placed on KEGG's reference pathway by orthology. The organism may not use every step.
Only part of this genome's gene assignments is listed here.

Reactions
- L-4-Hydroxyphenylglycine + L-Arginine + L-Serine => Nocardicin G. 5 ATP + 3 L-4-Hydroxyphenylglycine + L-Arginine + L-Serine + H2O <=> 5 AMP + 5 Diphosphate + Nocardicin G + L-4-Hydroxyphenylglycyl-L-arginine (R10880). Catalysed by MbtH protein: HU725_009375.
- Sulfate => Adenylyl sulfate. ATP + Sulfate <=> Diphosphate + Adenylyl sulfate (R00529, EC 2.7.7.4). Catalysed by bifunctional enzyme CysN/CysC: cysN (HU725_004165); sulfate adenylyltransferase subunit 2: cysD (HU725_004160).
- Pyruvate + L-Aspartate 4-semialdehyde => (2S,4S)-4-Hydroxy-2,3,4,5-tetrahydrodipicolinate. L-Aspartate 4-semialdehyde + Pyruvate <=> (2S,4S)-4-Hydroxy-2,3,4,5-tetrahydrodipicolinate + H2O (R10147, EC 4.3.3.7). Catalysed by 4-hydroxy-tetrahydrodipicolinate synthase: dapA (HU725_017060).
- (2S,4S)-4-Hydroxy-2,3,4,5-tetrahydrodipicolinate => 2,3,4,5-Tetrahydrodipicolinate. 2,3,4,5-Tetrahydrodipicolinate + NAD+ + H2O <=> (2S,4S)-4-Hydroxy-2,3,4,5-tetrahydrodipicolinate + NADH + H+ (R04198, EC 1.17.1.8). Catalysed by 4-hydroxy-tetrahydrodipicolinate reductase: dapB (HU725_003270).
- (2S,4S)-4-Hydroxy-2,3,4,5-tetrahydrodipicolinate => 2,3,4,5-Tetrahydrodipicolinate. 2,3,4,5-Tetrahydrodipicolinate + NADP+ + H2O <=> (2S,4S)-4-Hydroxy-2,3,4,5-tetrahydrodipicolinate + NADPH + H+ (R04199, EC 1.17.1.8). Catalysed by 4-hydroxy-tetrahydrodipicolinate reductase: dapB.

Other genes on the map
- HU725_001655: aspartate-semialdehyde dehydrogenase [K00133; EC 1.2.1.11]
- asd (HU725_007145): aspartate-semialdehyde dehydrogenase [K00133; EC 1.2.1.11]

This pathway is Monobactam biosynthesis - Pseudomonas promysalinigenes.
KEGG pathway pprg00261
Class: Metabolism > Biosynthesis of other secondary metabolites
